# 5'-end pre-mRNA capping pathway

Organism: Sus scrofa
Source: Rat Genome Database Pathway Ontology annotations
Evidence codes: ISO sequence orthology

5'-end capping occurs earlier in transcription and, along with phosphorylation of pol II, promotes productive elongation.

Genes annotated directly (5):
- RNMT (RNA guanine-7 methyltransferase): ISO PMID:24354960
- NCBP1 (nuclear cap binding protein subunit 1): ISO PMID:24354960
- RNGTT (RNA guanylyltransferase and 5'-phosphatase): ISO PMID:24354960
- NCBP2 (nuclear cap binding protein subunit 2): ISO PMID:24354960
- RAMAC (RNA guanine-7 methyltransferase activating subunit): ISO PMID:24354960

Identifier: PW:0001578
Parent terms: is a mRNA maturation pathway
